L-tryptophan degradation via kynurenine pathway in Robbsia andropogonis

Class: Amino-acid degradation. Proteins placed by automatic annotation (unreviewed entries).

Sub-pathway: L-kynurenine from L-tryptophan
Step 1 of 2: tryptophan 2,3-dioxygenase (EC 1.13.11.11). Genes: kynA (WM40_21010, A0A0F5JVY4)
  L-tryptophan + O2 = N-formyl-L-kynurenine [RHEA:24536]
Step 2 of 2: arylformamidase (EC 3.5.1.9). Genes: kynB (WM40_21020, A0A0F5JVV4)
  N-formyl-L-kynurenine + H2O = L-kynurenine + formate + H(+) [RHEA:13009]
